# Photosynthesis > photophosphorylation > photosystem II > assembly > HCF244-OHP assembly factor complex

Organism: Actinidia chinensis
Source: MapMan bin assignment (PLAZA 5.0)

Photosynthesis > photophosphorylation > photosystem II > assembly > HCF244-OHP assembly factor complex > scaffold component HCF244 (2):
Actinidia18011, Actinidia20559

Photosynthesis > photophosphorylation > photosystem II > assembly > HCF244-OHP assembly factor complex > component OHP1 (1):
Actinidia11275

Photosynthesis > photophosphorylation > photosystem II > assembly > HCF244-OHP assembly factor complex > component OHP2 (1):
- Actinidia17771

Identifier: 1.1.1.3.7
Parent bin: Photosynthesis > photophosphorylation > photosystem II > assembly
Child terms with annotated genes: Photosynthesis > photophosphorylation > photosystem II > assembly > HCF244-OHP assembly factor complex > scaffold component HCF244 (2); Photosynthesis > photophosphorylation > photosystem II > assembly > HCF244-OHP assembly factor complex > component OHP1 (1); Photosynthesis > photophosphorylation > photosystem II > assembly > HCF244-OHP assembly factor complex > component OHP2 (1)
